Glycolysis in Cepphus grylle

Class: Carbohydrate degradation. Proteins placed by automatic annotation (unreviewed entries).

Sub-pathway: D-glyceraldehyde 3-phosphate and glycerone phosphate from D-glucose
Step 1 of 4: hexokinase (EC 2.7.1.1); glucokinase (EC 2.7.1.2). Genes: Hk1_0 (CEPGRY_R08273, A0A7L3R7I4), Hk1_1 (CEPGRY_R08297, A0A7L3RE22), Hk2 (CEPGRY_R09054, A0A7L3SAG9)
  D-glucose + ATP = D-glucose 6-phosphate + ADP + H(+) [RHEA:17825]
  a D-hexose + ATP = a D-hexose 6-phosphate + ADP + H(+) [RHEA:22740]
  D-fructose + ATP = D-fructose 6-phosphate + ADP + H(+) [RHEA:16125]
Step 1 of 4: hexokinase (EC 2.7.1.1); glucokinase (EC 2.7.1.2); mannokinase (EC 2.7.1.7). Genes: Hk3 (CEPGRY_R07883, A0A7L3R6E2), Gck (CEPGRY_R10340, A0A7L3S4C7)
  D-glucose + ATP = D-glucose 6-phosphate + ADP + H(+) [RHEA:17825]
  a D-hexose + ATP = a D-hexose 6-phosphate + ADP + H(+) [RHEA:22740]
  D-fructose + ATP = D-fructose 6-phosphate + ADP + H(+) [RHEA:16125]
  D-mannose + ATP = D-mannose 6-phosphate + ADP + H(+) [RHEA:11028]
Step 2 of 4: glucose-6-phosphate isomerase (EC 5.3.1.9). Genes: Gpi (CEPGRY_R14197, A0A7L3RRF3)
  alpha-D-glucose 6-phosphate = beta-D-fructose 6-phosphate [RHEA:11816]
Step 3 of 4: 6-phosphofructokinase (EC 2.7.1.11). Genes: Pfkp (CEPGRY_R00048, A0A7L3R9T1), Pfkm_1 (CEPGRY_R11338, A0A7L3RXZ5), Pfkm_0 (CEPGRY_R11326, A0A7L3S0X0), Pfkl (CEPGRY_R07267, A0A7L3SCU6)
  beta-D-fructose 6-phosphate + ATP = beta-D-fructose 1,6-bisphosphate + ADP + H(+) [RHEA:16109]
Step 4 of 4: fructose-bisphosphate aldolase (EC 4.1.2.13). Genes: Aldoc (CEPGRY_R12635, A0A7L3S2Q1), Aldob (CEPGRY_R04553, A0A7L3S7S9), Aldoa (CEPGRY_R03082, A0A7L3S864)
  beta-D-fructose 1,6-bisphosphate = D-glyceraldehyde 3-phosphate + dihydroxyacetone phosphate [RHEA:14729]

Sub-pathway: D-glyceraldehyde 3-phosphate from glycerone phosphate
Step 1 of 1: triose-phosphate isomerase (EC 5.3.1.1); methylglyoxal synthase (EC 4.2.3.3). Genes: Tpi1 (CEPGRY_R01092, A0A7L3RU38)
  D-glyceraldehyde 3-phosphate = dihydroxyacetone phosphate [RHEA:18585]
  dihydroxyacetone phosphate = methylglyoxal + phosphate [RHEA:17937]

Sub-pathway: pyruvate from D-glyceraldehyde 3-phosphate
Step 1 of 5: glyceraldehyde-3-phosphate dehydrogenase (phosphorylating) (EC 1.2.1.12); glyceraldehyde-3-phosphate dehydrogenase (NAD(P)(+)) (phosphorylating) (EC 1.2.1.59). Genes: Gapdh (CEPGRY_R01110, A0A7L3RV44)
  D-glyceraldehyde 3-phosphate + phosphate + NAD(+) = (2R)-3-phospho-glyceroyl phosphate + NADH + H(+) [RHEA:10300]
  S-nitroso-L-cysteinyl-[GAPDH] + L-cysteinyl-[protein] = L-cysteinyl-[GAPDH] + S-nitroso-L-cysteinyl-[protein] [RHEA:66684]
Step 2 of 5: phosphoglycerate kinase (EC 2.7.2.3). Genes: Pgk (CEPGRY_R14587, A0A7L3S0M8)
  (2R)-3-phosphoglycerate + ATP = (2R)-3-phospho-glyceroyl phosphate + ADP [RHEA:14801]
Step 4 of 5: phosphopyruvate hydratase (EC 4.2.1.11). Genes: Eno4 (CEPGRY_R04954, A0A7L3RTZ7), Eno1 (CEPGRY_R02422, A0A7L3RUZ4)
  (2R)-2-phosphoglycerate = phosphoenolpyruvate + H2O [RHEA:10164]
Step 5 of 5: pyruvate kinase (EC 2.7.1.40). Genes: Pkm (CEPGRY_R10501, A0A7L3S5V2)
  pyruvate + ATP = phosphoenolpyruvate + ADP + H(+) [RHEA:18157]

Not placed at a step:
Other members. Genes: Eno2 (CEPGRY_R01093, A0A7L3RX76)
